Glyoxylate cycle in Streptomyces lydicamycinicus

Class: Carbohydrate metabolism. Proteins placed by automatic annotation (unreviewed entries).

Sub-pathway: (S)-malate from isocitrate
Step 2 of 2: malate synthase (EC 2.3.3.9). Genes: aceB (TPA0598_08_01380, A0A0N7YMC5)
  glyoxylate + acetyl-CoA + H2O = (S)-malate + CoA + H(+) [RHEA:18181]
